Biotin biosynthesis in Actinomadura rubrisoli

Class: Cofactor biosynthesis. Proteins placed by automatic annotation (unreviewed entries).

Sub-pathway: 7,8-diaminononanoate from 8-amino-7-oxononanoate (SAM route)
Step 1 of 1: adenosylmethionine--8-amino-7-oxononanoate transaminase (EC 2.6.1.62). Genes: bioA (E1298_34420, A0A4R5AMN9)
  (8S)-8-amino-7-oxononanoate + S-adenosyl-L-methionine = S-adenosyl-4-methylsulfanyl-2-oxobutanoate + (7R,8S)-7,8-diammoniononanoate [RHEA:16861]

Sub-pathway: biotin from 7,8-diaminononanoate
Step 1 of 2: dethiobiotin synthase (EC 6.3.3.3). Genes: bioD (E1298_19610, A0A4R5BDW8)
  (7R,8S)-7,8-diammoniononanoate + CO2 + ATP = (4R,5S)-dethiobiotin + ADP + phosphate + 3 H(+) [RHEA:15805]
Step 2 of 2: biotin synthase (EC 2.8.1.6). Genes: bioB (E1298_31390, A0A4R5AX45)
  (4R,5S)-dethiobiotin + (sulfur carrier)-SH + 2 reduced [2Fe-2S]-[ferredoxin] + 2 S-adenosyl-L-methionine = (sulfur carrier)-H + biotin + 2 5'-deoxyadenosine + 2 L-methionine + 2 oxidized [2Fe-2S]-[ferredoxin] [RHEA:22060]
